Pathway: Riboflavin metabolism - Paralcaligenes sp. KSB-10
KEGG pathway park00740
Organism: Paralcaligenes sp. KSB-10 (Prokaryotes > Bacteria > Betaproteobacteria > Paralcaligenes)
Projected from a reference pathway through KEGG orthologs, so not all of it need apply to this organism.
Class: Metabolism > Metabolism of cofactors and vitamins

Riboflavin biosynthesis, plants and bacteria, GTP => riboflavin/FMN/FAD (module M00125, partly present):
1) GTP => 2,5-Diamino-6-(5-phospho-D-ribosylamino)pyrimidin-4(3H)-one. GTP + 4 H2O <=> Formate + 2,5-Diamino-6-(5-phospho-D-ribosylamino)pyrimidin-4(3H)-one + 2 Orthophosphate (R00425, EC 3.5.4.25). Catalysed by GTP cyclohydrolase II: ribA (LSG25_01675); 3,4-dihydroxy 2-butanone 4-phosphate synthase / GTP cyclohydrolase II: ribB (LSG25_19535).
2) 2,5-Diamino-6-(5-phospho-D-ribosylamino)pyrimidin-4(3H)-one => 5-Amino-6-(5'-phosphoribosylamino)uracil. 2,5-Diamino-6-(5-phospho-D-ribosylamino)pyrimidin-4(3H)-one + H2O <=> 5-Amino-6-(5'-phosphoribosylamino)uracil + Ammonia (R03459, EC 3.5.4.26). Catalysed by diaminohydroxyphosphoribosylaminopyrimidine deaminase / 5-amino-6-(5-phosphoribosylamino)uracil reductase: ribD (LSG25_11755).
3) 5-Amino-6-(5'-phosphoribosylamino)uracil => 5-Amino-6-(5'-phospho-D-ribitylamino)uracil. 5-Amino-6-(5'-phospho-D-ribitylamino)uracil + NADP+ <=> 5-Amino-6-(5'-phosphoribosylamino)uracil + NADPH + H+ (R03458, EC 1.1.1.193). Catalysed by diaminohydroxyphosphoribosylaminopyrimidine deaminase / 5-amino-6-(5-phosphoribosylamino)uracil reductase: ribD.
4) 5-Amino-6-(5'-phospho-D-ribitylamino)uracil => 5-Amino-6-(1-D-ribitylamino)uracil. Reaction R07280. No gene is listed for this step.
5) New starting compound: D-Ribulose 5-phosphate => L-3,4-Dihydroxybutan-2-one 4-phosphate. D-Ribulose 5-phosphate <=> L-3,4-Dihydroxybutan-2-one 4-phosphate + Formate (R07281, EC 4.1.99.12). Catalysed by 3,4-dihydroxy 2-butanone 4-phosphate synthase / GTP cyclohydrolase II: ribB.
6) 5-Amino-6-(1-D-ribitylamino)uracil + L-3,4-Dihydroxybutan-2-one 4-phosphate => 6,7-Dimethyl-8-(D-ribityl)lumazine. 5-Amino-6-(1-D-ribitylamino)uracil + L-3,4-Dihydroxybutan-2-one 4-phosphate <=> 6,7-Dimethyl-8-(D-ribityl)lumazine + 2 H2O + Orthophosphate (R04457, EC 2.5.1.78). Catalysed by 6,7-dimethyl-8-ribityllumazine synthase: LSG25_08700, ribH (LSG25_19540).
7) 6,7-Dimethyl-8-(D-ribityl)lumazine => Riboflavin. 2 6,7-Dimethyl-8-(D-ribityl)lumazine <=> Riboflavin + 5-Amino-6-(1-D-ribitylamino)uracil (R00066, EC 2.5.1.9). Catalysed by riboflavin synthase: LSG25_11750.
8) Riboflavin => FMN. ATP + Riboflavin <=> ADP + FMN (R00549, EC 2.7.1.26). Catalysed by riboflavin kinase / FMN adenylyltransferase: LSG25_00945.
9) FMN => FAD. ATP + FMN <=> Diphosphate + FAD (R00161, EC 2.7.7.2). Catalysed by riboflavin kinase / FMN adenylyltransferase: LSG25_00945.

Further reactions:
- Dimethylallyl phosphate + Reduced FMN => Prenylated FMNH2. Dimethylallyl phosphate + Reduced FMN <=> Prenylated FMNH2 + Orthophosphate (R11225, EC 2.5.1.129). Catalysed by flavin prenyltransferase: LSG25_18070.

Compounds on the reference map, across all species:
FAD; GTP; FMN; D-Ribulose 5-phosphate; Dimethylallyl diphosphate; Riboflavin; Ribitol; Reduced riboflavin; 5-Amino-6-(5'-phosphoribosylamino)uracil; 2,5-Diamino-6-(5-phospho-D-ribosylamino)pyrimidin-4(3H)-one; FADH2; Prenol; Lumichrome; Reduced FMN; Dimethylbenzimidazole; 6,7-Dimethyl-8-(D-ribityl)lumazine; 5-Amino-6-(5'-phospho-D-ribitylamino)uracil; 5-Amino-6-(1-D-ribitylamino)uracil; 7-Hydroxy-6-methyl-8-ribityllumazine; L-3,4-Dihydroxybutan-2-one 4-phosphate; 2-Amino-5-formylamino-6-(5-phospho-D-ribosylamino)pyrimidin-4(3H)-one; 2,5-Diamino-6-(5-phospho-D-ribitylamino)pyrimidin-4(3H)-one; Dimethylallyl phosphate; Prenylated FMNH2

Related pathways:
- Pentose phosphate pathway; Pentose and glucuronate interconversions; Purine metabolism; Porphyrin metabolism; Terpenoid backbone biosynthesis
